A KEGG organism pathway
Organism: Klebsiella variicola DSM 15968 (Prokaryotes > Bacteria > Enterobacteria > Klebsiella)
Projected from a reference pathway through KEGG orthologs, so not all of it need apply to this organism.

Reactions:
* Urea => CO2. Urea + H2O <=> CO2 + 2 Ammonia (R00131, EC 3.5.1.5). Catalysed by urease subunit alpha: SP68_11395; urease subunit beta: SP68_11390; urease subunit gamma: SP68_11385.
* Urea => Urea-1-carboxylate. ATP + Urea + HCO3- <=> ADP + Orthophosphate + Urea-1-carboxylate (R00774, EC 6.3.4.6). Catalysed by urea/guanidine carboxylase: SP68_02220.
* Urea-1-carboxylate => CO2. Urea-1-carboxylate + H2O <=> 2 CO2 + 2 Ammonia (R00005, EC 3.5.1.54). Catalysed by allophanate hydrolase: SP68_02215.
* Urea => HCO3-. Urea + 2 H2O <=> HCO3- + 2 Ammonia (R13420, EC 3.5.1.5). Catalysed by urease subunit alpha: SP68_11395; urease subunit beta: SP68_11390; urease subunit gamma: SP68_11385.
* ATP + Guanidine + HCO3- <=> ADP + Orthophosphate + Carboxyguanidine (R13626, EC 6.3.4.26). Catalysed by urea/guanidine carboxylase: SP68_02220.
* Carboxyguanidine + H2O <=> Urea-1-carboxylate + Ammonia (R13628, EC 3.5.1.140). Catalysed by carboxyguanidine deiminase: SP68_02230; carboxyguanidine deiminase: SP68_02225.

The pathway described above: Atrazine degradation - Klebsiella variicola DSM 15968
KEGG pathway kvq00791
Class: Metabolism > Xenobiotics biodegradation and metabolism
